Pathway: Taurine and hypotaurine metabolism - Arcobacter cloacae
KEGG pathway aclo00430
Organism: Arcobacter cloacae (Prokaryotes > Bacteria > Campylobacterota > Arcobacter)
Projected from a reference pathway through KEGG orthologs, so not all of it need apply to this organism.
Class: Metabolism > Metabolism of other amino acids

Phosphate acetyltransferase-acetate kinase pathway, acetyl-CoA => acetate (module M00579, complete in this genome)
1. Acetyl-CoA <=> Acetyl phosphate. Acetyl-CoA + Orthophosphate <=> CoA + Acetyl phosphate (R00230, EC 2.3.1.8). Catalysed by phosphate acetyltransferase: pta (ACLO_0624).
2. Acetyl phosphate <=> Acetate. ATP + Acetate <=> ADP + Acetyl phosphate (R00315, EC 2.7.2.1). Catalysed by acetate kinase: ackA1 (ACLO_0623), ackA2 (ACLO_0625).

Further reactions
- L-Glutamate => 2-Oxoglutarate. L-Glutamate + NAD+ + H2O <=> 2-Oxoglutarate + Ammonia + NADH + H+ (R00243, EC 1.4.1.2). Catalysed by glutamate dehydrogenase: gdh2 (ACLO_1793).

Modules complete in this genome
- Phosphate acetyltransferase-acetate kinase pathway, acetyl-CoA => acetate (M00579)
